Organism: Oryza sativa Japonica Group
Source: MapMan bin assignment (MapMan store resource 541)

Genes assigned to this bin (1):
- LOC4350378 (protein PEP-RELATED DEVELOPMENT ARRESTED 1 homolog, chloroplastic-like)

MapMan bin: RNA biosynthesis > organelle machinery > RNA polymerase activities > plastid-encoded RNA polymerase (PEP) complex > regulatory co-factor components > FSD2-interacting component PRDA1
Identifier: 15.6.1.2.3.8
Parent bin: RNA biosynthesis > organelle machinery > RNA polymerase activities > plastid-encoded RNA polymerase (PEP) complex > regulatory co-factor components
